L-lysine degradation via saccharopine pathway in Seonamhaeicola algicola

Class: Amino-acid degradation. Proteins placed by automatic annotation (unreviewed entries).

Sub-pathway: glutaryl-CoA from L-lysine
Step 6 of 6: dihydrolipoyllysine-residue succinyltransferase (EC 2.3.1.61). Genes: odhB (FUA26_02685, A0A5C7B4B8)
  N(6)-[(R)-dihydrolipoyl]-L-lysyl-[protein] + succinyl-CoA = N(6)-[(R)-S(8)-succinyldihydrolipoyl]-L-lysyl-[protein] + CoA [RHEA:15213]
